Citrulline biosynthesis

Organism: Brassica oleracea
Source: Plant Reactome R-BOL-1119495; GO: L-citrulline biosynthetic process (GO:0019240)

Inferred computationally, by protein orthology, from the curated rice pathway; names of forms and residue numbers follow that pathway's proteins.

Part of: Amino acid biosynthesis

Steps in order:

Reaction 1: Glutaminase
Equation: L-Gln + H2O => L-Glu + NH3
Takes place in: cytosol
Enzyme or catalyst: glutaminase, glutaminase activity (EC 3.5.1.2)
Where:
  L-Gln = L-glutamine zwitterion
  L-Glu = L-glutamate(1-)
  glutaminase = any of Homologues of LOC_Os02g47850, Homologues of LOC_Os06g15420
  Homologues of LOC_Os02g47850 = any of LOC106296664, LOC106322060
  Homologues of LOC_Os06g15420 = any of LOC106334931, LOC106328066
Next: step 2

Reaction 2: glutamate 5-kinase
Equation: L-Glu + ATP => L-glutamate-5-phosphate + ADP
Takes place in: cytosol
Enzyme or catalyst: Homologues of Glutamate 5-kinase/Glutamate-5-semialdehyde dehydrogenase (LOC_OS05G38150), glutamate 5-kinase activity (EC 2.7.2.11)
Where:
  L-glutamate-5-phosphate = L-gamma-glutamyl phosphate
  Homologues of Glutamate 5-kinase/Glutamate-5-semialdehyde dehydrogenase (LOC_OS05G38150) = any of LOC106342200, LOC106328310, LOC106337409, LOC106342005, LOC106312526
Next: step 3

Reaction 3: glutamate-5-semialdehyde dehydrogenase
Equation: L-glutamate-5-phosphate + NADPH + H+ => L-Glu5S + Pi + NADP+
Takes place in: cytosol
Enzyme or catalyst: Homologues of Glutamate 5-kinase/Glutamate-5-semialdehyde dehydrogenase (LOC_OS05G38150), glutamate-5-semialdehyde dehydrogenase (NADP+) activity (EC 1.2.1.41)
Where:
  L-Glu5S = L-glutamic 5-semialdehyde zwitterion
Next: step 5
Leads on, in another pathway, to: ornithine aminotransferase (in Proline biosynthesis V (from arginine))

Reaction 4: arginase
Equation: L-Arg + H2O => L-Orn + Urea
Takes place in: cytosol
Enzyme or catalyst: LOC106328613, arginase activity (EC 3.5.3.1)
Where:
  L-Arg = L-argininium(1+)
  L-Orn = L-ornithinium(1+)
Next: step 5, step 6
Leads on, in another pathway, to: ornithine carbamoyltransferase (in Proline biosynthesis V (from arginine)); ornithine aminotransferase (in Proline biosynthesis V (from arginine)); Conversion of L-Ornithine to L-citrulline (in Arginine biosynthesis)

Reaction 5: ornithine aminotransferase (L-glutamate-5-semialdehyde to L-ornithine)
Equation: L-Glu + L-Glu5S => L-Orn + 2OG
Takes place in: cytosol
Where:
  2OG = 2-oxoglutarate(2-)
Follows, from another pathway: ornithine carbamoyltransferase (in Proline biosynthesis V (from arginine))

Reaction 6: ornithine carbamoyltransferase (L-ornithine to L-citrulline)
Equation: L-Orn + CAP => L-Cit + Pi
Takes place in: cytosol
Where:
  CAP = carbamoyl phosphate(2-)
  L-Cit = L-citrulline zwitterion
Follows, from another pathway: Synthesis of L-Ornithine catalyzed by acetyltransferase (in Arginine biosynthesis); Synthesis of L-Ornithine catalyzed by deacetylase (in Arginine biosynthesis); ornithine aminotransferase (in Proline biosynthesis V (from arginine))

Participating genes (10): LOC106296664, LOC106312526, LOC106322060, LOC106328066, LOC106328310, LOC106328613, LOC106334931, LOC106337409, LOC106342005, LOC106342200